Pathway: Protein export - Subtercola endophyticus
KEGG pathway suba03060
Organism: Subtercola endophyticus (Prokaryotes > Bacteria > Actinomycetota > Subtercola)
Genes are placed on KEGG's reference pathway by orthology. The organism may not use every step.
Class: Genetic Information Processing > Folding, sorting and degradation

Genes:
secY (LQ955_00575): preprotein translocase subunit SecY [K03076]
secE (LQ955_13220): preprotein translocase subunit SecE [K03073]
secG (LQ955_06205): preprotein translocase subunit SecG [K03075]
secD (LQ955_05835): protein translocase subunit SecD [K03072]
secF (LQ955_05840): protein translocase subunit SecF [K03074]
yidC (LQ955_15305): membrane protein insertase YidC [K03217]
secA (LQ955_11690): preprotein translocase subunit SecA [K03070; EC 7.4.2.8]
ffh (LQ955_09830): signal recognition particle protein [K03106; EC 3.6.5.4]
ffs (LQ955_12785): signal recognition particle sRNA small type [K01983]
ftsY (LQ955_09840): signal recognition particle-docking protein FtsY [K03110]
tatA (LQ955_06465): Sec-independent protein translocase subunit TatA [K03116]
tatC (LQ955_06470): twin-arginine translocase subunit TatC [K03118]
lepB (LQ955_09770): signal peptidase I [K03100; EC 3.4.21.89]
lspA (LQ955_06915): signal peptidase II [K03101; EC 3.4.23.36]
LQ955_13735: signal peptidase I [K13280; EC 3.4.21.89]
